A KEGG organism pathway
Organism: Corynebacterium hindlerae (Prokaryotes > Bacteria > Actinomycetota > Corynebacterium)
Projected from a reference pathway through KEGG orthologs, so not all of it need apply to this organism.

Reactions:
* 3-Hydroxyanthranilate => Cinnavalininate. 2 3-Hydroxyanthranilate + 4 Oxygen <=> Cinnavalininate + 2 Superoxide + 2 Hydrogen peroxide + 2 H+ (R02670, EC 1.11.1.6). Catalysed by catalase: J5O04_03065.
* 2-Oxoadipate => Glutaryl-CoA. 2-Oxoadipate + CoA + NAD+ <=> Glutaryl-CoA + CO2 + NADH + H+ (R01933, EC 1.2.1.-). Catalysed by dihydrolipoyl dehydrogenase: lpdA (J5O04_02955).
* Glutaryl-CoA => Crotonoyl-CoA. Glutaryl-CoA + Electron-transferring flavoprotein <=> Crotonoyl-CoA + Reduced electron-transferring flavoprotein + CO2 (R02488, EC 1.3.8.6). Catalysed by glutaryl-CoA dehydrogenase: J5O04_00190, J5O04_00280.
* Crotonoyl-CoA => (S)-3-Hydroxybutanoyl-CoA. (S)-3-Hydroxybutanoyl-CoA <=> Crotonoyl-CoA + H2O (R03026, EC 4.2.1.17). Catalysed by enoyl-CoA hydratase: J5O04_00355.
* Acetoacetyl-CoA => Acetyl-CoA. 2 Acetyl-CoA <=> CoA + Acetoacetyl-CoA (R00238, EC 2.3.1.9). Catalysed by acetyl-CoA C-acetyltransferase: J5O04_00365, J5O04_00780.

The pathway described above: Tryptophan metabolism - Corynebacterium hindlerae
KEGG pathway chin00380
Class: Metabolism > Amino acid metabolism
